# Os08g0318500
Organism: Oryza sativa Japonica Group

Receptors in cell-cell communication lists:
1. AMT1-1 (Ammonium transporter 1 member 1): listed by PlantPhoneDB; from orthologs
2. AMT1-2 (Ammonium transporter 1 member 2): listed by PlantPhoneDB; from orthologs
3. AMT1-3 (Ammonium transporter 1 member 3): listed by PlantPhoneDB; from orthologs
4. PIP1-1 (Aquaporin PIP1-1): listed by PlantPhoneDB; from orthologs
5. PIP1-2 (Probable aquaporin PIP1-2): listed by PlantPhoneDB; from orthologs
6. PIP2-1 (Probable aquaporin PIP2-1): listed by PlantPhoneDB; from orthologs
7. PIP2-2 (Probable aquaporin PIP2-2): listed by PlantPhoneDB; from orthologs
8. PIP2-3 (Probable aquaporin PIP2-3): listed by PlantPhoneDB; from orthologs
9. PIP2-4 (Aquaporin PIP2-4): listed by PlantPhoneDB; from orthologs
10. PIP2-5 (Aquaporin PIP2-5): listed by PlantPhoneDB; from orthologs
11. Q0DGS4: listed by PlantPhoneDB; from orthologs
12. Q68Y46: listed by PlantPhoneDB; from orthologs